MapMan bin: Protein homeostasis > ubiquitin-proteasome system > membrane-associated protein degradation > ER-associated protein degradation (ERAD) > substrate extraction > substrate-to-CDC48 bridging factor (PUX1)
Species: Lonicera japonica
Database: MapMan bin assignment (PLAZA 5.0)
Identifier: 19.2.4.2.2.1
Parent bin: Protein homeostasis > ubiquitin-proteasome system > membrane-associated protein degradation > ER-associated protein degradation (ERAD) > substrate extraction

Genes assigned to this bin (1):
- Lj7A605T75
